mRNA surveillance pathway - Thermococcus radiotolerans
KEGG pathway trl03015
Organism: Thermococcus radiotolerans (Prokaryotes > Archaea > Methanobacteriota > Thermococcus)
The steps and any description are KEGG's general ones. This genome's genes are matched to them by orthology.
Class: Genetic Information Processing > Translation

The mRNA surveillance pathway is a quality control mechanism that detects and degrades abnormal mRNAs. These pathways include nonsense-mediated mRNA decay (NMD), nonstop mRNA decay (NSD), and no-go decay (NGD). NMD is a mechanism that eliminates mRNAs containing premature translation-termination codons (PTCs). In vertebrates, PTCs trigger efficient NMD when located upstream of an exon junction complex (EJC). Upf3, together with Upf1 and Upf2, may signal the presence of the PTC to the 5'end of the transcript, resulting in decapping and rapid exonucleolytic digestion of the mRNA. In the NSD pathway, which targets mRNAs lacking termination codons, the ribosome is believed to translate through the 3' untranslated region and stall at the end of the poly(A) tail. NSD involves an eRF3-like protein, Ski7p, which is hypothesized to bind the empty A site of the ribosome and recruit the exosome to degrade the mRNA from the 3' end. NGD targets mRNAs with stalls in translation elongation for endonucleolytic cleavage in a process involving the Dom34 and Hbs1 proteins.

Genes
- A3L10_03300: peptide chain release factor 1 [K03265]
- A3L10_02565: mRNA surveillance protein Pelota [K06965]
